EMBL GEMs Clostridium felsineum DSM 794: Aromatic Compound degradation
Organism: Clostridium felsineum DSM 794
8 reactions and 2 genes.
The model file names no subsystems; reactions are grouped by the subsystem or pathway that their identifiers have in BiGG, VMH, KEGG or MetaCyc, so a group may be only a fragment of its pathway.

reaction | equation | compartment | EC | gene rule | PMID
Benzoylsuccinyl-CoA thiolase | CoA + 4 H+ + O-Succinylbenzoyl-CoA <-> Succinyl-CoA + Benzoyl-CoA | cytosol | - | - | -
Succinyl:benzoate CoA transferase | 4 H+ + Succinyl-CoA + Benzoate <-> Succinate + Benzoyl-CoA | cytosol | - | - | -
Succinyl:4-hydroxybenzoate CoA transferase | 4-Hydroxybenzoate + Succinyl-CoA <-> Succinate + 4 hydroxybenoyl CoA | cytosol | - | - | -
Benzyl alcohol dehydrogenase | NAD+ + Benzyl alcohol <-> H+ + NADH + Benzaldehyde | cytosol | 1.1.1.90 | - | -
Benzaldehyde dehydrogenase | H2O + NAD+ + Benzaldehyde -> 2 H+ + NADH + Benzoate | cytosol | 1.2.1.29 | WP_077895165.1 | -
Benzoate CoA ligase | ATP + CoA + 4 H+ + Benzoate -> AMP + Diphosphate + Benzoyl-CoA | cytosol | 6.2.1.25 | WP_077892924.1 | -
VNDH 2 | H2O + NAD+ + 4-Hydroxybenzaldehyde -> 4-Hydroxybenzoate + 2 H+ + NADH | cytosol | 1.2.1.64 | WP_077895165.1 | -
4-hydroxybenzoate--coenzyme A ligase | 4-Hydroxybenzoate + ATP + CoA -> AMP + Diphosphate + 4 hydroxybenoyl CoA | cytosol | 6.2.1.27 | WP_077892924.1 | -

Genes: WP_077892924.1, WP_077895165.1